# Signaling pathways regulating pluripotency of stem cells - Perognathus longimembris pacificus (Pacific pocket mouse)
KEGG pathway plop04550
Organism: Perognathus longimembris pacificus (Pacific pocket mouse) (Eukaryotes > Animals > Mammals > Rodents)
The steps and any description are KEGG's general ones. This genome's genes are matched to them by orthology.
Class: Cellular Processes > Cellular community - eukaryotes

Pluripotent stem cells (PSCs) are basic cells with an indefinite self-renewal capacity and the potential to generate all the cell types of the three germinal layers. The types of PSCs known to date include embryonic stem (ES) and induced pluripotent stem (iPS) cells. ES cells are derived from the inner cell mass (ICM) of blastocyst-stage embryos. iPS cells are generated by reprogramming somatic cells back to pluripotent state with defined reprogramming factors, Oct4, Sox2, Klf4 and c-Myc (also known as Yamanaka factors). PSCs including ES cells and iPS cells are categorized into two groups by their morphology, gene expression profile and external signal dependence. Conventional mouse-type ES/iPS cells are called 'naive state' cells. They are mainly maintained under the control of LIF and BMP signaling. On the other hand, human-type ES/iPS cells, which are in need of Activin and FGF signaling, are termed 'primed state'. However, these signaling pathways converge towards the activation of a core transcriptional network that is similar in both groups and involves OCt4, Nanog and Sox2. The three transcription factors and their downstream target genes coordinately promote self-renewal and pluripotency.

[Interactions and regulation (reference wiring, genes placed by orthology)]
* Lif activates Lifr/Il6st.
* Lifr/Il6st activates Jak1/Jak2/Jak3, Grb2 and Pik3cd group (Pik3cd, Pik3cb, Pik3ca, Pik3r1, Pik3r3, Pik3r2).
* Pik3cd group indirectly activates Akt2 group (Akt2, Akt1, Akt3, 125363440 [AKT]).
* Grb2 indirectly activates Map2k1/Map2k2.
* Map2k1/Map2k2 activates Mapk3/Mapk1 by phosphorylation.
* Mapk3/Mapk1 inhibits Tbx3.
* Jak1/Jak2/Jak3 activates Stat3.
* Stat3 induces expression of Klf4 and Myc.
* Klf4 induces expression of Sox2.
* Inhba group (Inhba, Inhbb, Inhbc, Inhbe) activates Acvr1b group (Acvr1b, Acvr1c, Acvr2a, Acvr2b).
* Acvr1b group activates Smad2/Smad3.
* Nodal activates Acvr1b group.
* Bmp4 activates Bmpr1a group (Bmpr1a, Bmpr1b, Acvr1, Bmpr2).
* Bmpr1a group activates Smad1 group (Smad1, Smad5, Smad9, 125343989 [SMAD5]).
* Bmpr1a group indirectly inhibits Mapk3/Mapk1 and Mapk11 group (Mapk11, Mapk12, Mapk13, Mapk14).
* Smad1 group induces expression of Dusp9 and Id1 group (Id1, Id2, Id3, Id4).
* Smad1 group binds Smad4.
* Dusp9 inhibits Mapk3/Mapk1.
* Wnt1 group (Wnt1, Wnt2b, Wnt2, Wnt3a, Wnt3, Wnt4, Wnt5b, Wnt5a, Wnt6, Wnt7b, Wnt7a, Wnt8a, Wnt8b, Wnt9a, Wnt9b, Wnt10b, Wnt10a, Wnt11, Wnt16, 125345203 [WNT5], 125345094 [WNT11]) activates Fzd2 group (Fzd2, Fzd3, Fzd4, Fzd8, Fzd5, Fzd6, Fzd1, Fzd7, Fzd10, Fzd9).
* Fzd2 group activates Dvl1/Dvl2/Dvl3.
* Dvl1/Dvl2/Dvl3 inhibits Gsk3b.
* Gsk3b inhibits Ctnnb1 by phosphorylation.
* Ctnnb1 inhibits Tcf3.
* Tcf3 represses expression of Esrrb.
* The complex of Apc/Apc2 + Axin1/Axin2 + Ctnnb1 activates Tcf7.
* Pou5f1 induces expression of Sox2.
* Smad2/Smad3 binds Smad4.
* Fgf2 activates Fgfr1 group (Fgfr1, Fgfr2, Fgfr3, Fgfr4, 125345313 [FGFR2]).
* Fgfr1 group activates Hras/Kras/Nras and Pik3cd group.
* Hras/Kras/Nras activates Raf1.
* Raf1 activates Map2k1/Map2k2 by phosphorylation.
* Igf1 activates Igf1r.
* Igf1r activates Pik3cd group.
* Wnt1 group activates Fzd2 group.
* Gsk3b inhibits Myc by phosphorylation.

[Genes]
* Lif (125347994): leukemia inhibitory factor [K05419]
* Lifr (125367822): leukemia inhibitory factor receptor isoform X1 [K05058]
* Il6st (125367391): interleukin-6 receptor subunit beta isoform X1 [K05060]
* Jak1 (125355256): tyrosine-protein kinase JAK1 [K11217; EC 2.7.10.2]
* Jak2 (125339535): tyrosine-protein kinase JAK2 [K04447; EC 2.7.10.2]
* Jak3 (125348908): tyrosine-protein kinase JAK3 isoform X1 [K11218; EC 2.7.10.2]
* Stat3 (125366353): signal transducer and activator of transcription 3 isoform X1 [K04692]
* Klf4 (125346224): Krueppel-like factor 4 isoform X1 [K17846]
* Sox2 (125351327): transcription factor SOX-2 [K16796]
* Myc (125360808): myc proto-oncogene protein [K04377]
* Grb2 (125365698): growth factor receptor-bound protein 2 isoform X1 [K04364]
* Map2k1 (125340362): dual specificity mitogen-activated protein kinase kinase 1 [K04368; EC 2.7.12.2]
* Map2k2 (125348606): dual specificity mitogen-activated protein kinase kinase 2 [K04369; EC 2.7.12.2]
* Mapk3 (125340801): mitogen-activated protein kinase 3 [K04371; EC 2.7.11.24]
* Mapk1 (125349325): mitogen-activated protein kinase 1 [K04371; EC 2.7.11.24]
* Pik3cd (125354550): LOW QUALITY PROTEIN: phosphatidylinositol 4,5-bisphosphate 3-kinase catalytic subunit delta isoform [K00922; EC 2.7.1.153]
* Pik3cb (125342393): phosphatidylinositol 4,5-bisphosphate 3-kinase catalytic subunit beta isoform [K00922; EC 2.7.1.153]
* Pik3ca (125351954): phosphatidylinositol 4,5-bisphosphate 3-kinase catalytic subunit alpha isoform [K00922; EC 2.7.1.153]
* Pik3r1 (125367817): phosphatidylinositol 3-kinase regulatory subunit alpha isoform X1 [K02649]
* Pik3r3 (125355095): phosphatidylinositol 3-kinase regulatory subunit gamma [K02649]
* Pik3r2 (125348916): phosphatidylinositol 3-kinase regulatory subunit beta [K02649]
* Akt2 (125338979): RAC-beta serine/threonine-protein kinase [K04456; EC 2.7.11.1]
* 125363440: RAC serine/threonine-protein kinase [K04456; EC 2.7.11.1]
* Akt1 (125363452): RAC-alpha serine/threonine-protein kinase [K04456; EC 2.7.11.1]
* Akt3 (125359645): RAC-gamma serine/threonine-protein kinase isoform X1 [K04456; EC 2.7.11.1]
* Tbx3 (125349085): T-box transcription factor TBX3 isoform X1 [K10177]
* Inhba (125345748): inhibin beta A chain [K04667]
* Inhbb (125368397): inhibin beta B chain [K22687]
* Inhbc (125362380): inhibin beta C chain [K22688]
* Inhbe (125354296): inhibin beta E chain [K22689]
* Nodal (125343337): nodal homolog [K04666]
* Acvr1b (125364542): activin receptor type-1B [K13567; EC 2.7.11.30]
* Acvr1c (125350654): activin receptor type-1C isoform X1 [K13568; EC 2.7.11.30]
* Acvr2a (125350695): activin receptor type-2A isoform X1 [K04670; EC 2.7.11.30]
* Acvr2b (125342448): activin receptor type-2B isoform X1 [K13596; EC 2.7.11.30]
* Smad2 (125364233): mothers against decapentaplegic homolog 2 [K04500]
* Smad3 (125341157): mothers against decapentaplegic homolog 3 [K23605]
* Bmp4 (125363324): bone morphogenetic protein 4 [K04662]
* Bmpr1a (125346539): bone morphogenetic protein receptor type-1A [K04673; EC 2.7.11.30]
* Bmpr1b (125341654): bone morphogenetic protein receptor type-1B isoform X1 [K13578; EC 2.7.11.30]
* Acvr1 (125350651): activin receptor type-1 [K04675; EC 2.7.11.30]
* Bmpr2 (125350388): bone morphogenetic protein receptor type-2 isoform X1 [K04671; EC 2.7.11.30]
* Smad1 (125341415): mothers against decapentaplegic homolog 1 [K04676]
* Smad5 (125341882): mothers against decapentaplegic homolog 5 [K16790]
* 125343989: mothers against decapentaplegic homolog 5-like isoform X1 [K16790]
* Smad9 (125348347): mothers against decapentaplegic homolog 9 isoform X1 [K16791]
* Smad4 (125364252): mothers against decapentaplegic homolog 4 isoform X1 [K04501]
* Id1 (125353352): DNA-binding protein inhibitor ID-1 [K04680]
* Id2 (125356753): DNA-binding protein inhibitor ID-2 [K17693]
* Id3 (125354712): DNA-binding protein inhibitor ID-3 [K17694]
* Id4 (125352982): DNA-binding protein inhibitor ID-4 [K17695]
* Dusp9 (125343466): dual specificity protein phosphatase 9 isoform X1 [K18498; EC 3.1.3.16, 3.1.3.48]
* Mapk11 (125356681): LOW QUALITY PROTEIN: mitogen-activated protein kinase 11 [K04441; EC 2.7.11.24]
* Mapk12 (125357039): mitogen-activated protein kinase 12 isoform X1 [K04441; EC 2.7.11.24]
* Mapk13 (125352181): mitogen-activated protein kinase 13 [K04441; EC 2.7.11.24]
* Mapk14 (125352654): mitogen-activated protein kinase 14 isoform X1 [K04441; EC 2.7.11.24]
* Wnt1 (125354832): proto-oncogene Wnt-1 [K03209]
* Wnt2b (125355394): protein Wnt-2b [K00182]
* Wnt2 (125345855): protein Wnt-2 [K00182]
* Wnt3a (125359884): protein Wnt-3a [K00312]
* Wnt3 (125366521): proto-oncogene Wnt-3 [K00312]
* Wnt4 (125354690): protein Wnt-4 [K00408]
* Wnt5b (125342888): LOW QUALITY PROTEIN: protein Wnt-5b [K00444]
* Wnt5a (125358571): protein Wnt-5a isoform X1 [K00444]
* 125345203: LOW QUALITY PROTEIN: protein Wnt-5b-like [K00444]
* Wnt6 (125349902): protein Wnt-6 [K00445]
* Wnt7b (125353585): LOW QUALITY PROTEIN: protein Wnt-7b [K00572]
* Wnt7a (125358150): protein Wnt-7a [K00572]
* Wnt8a (125367604): protein Wnt-8a [K00714]
* Wnt8b (125346158): protein Wnt-8b [K00714]
* Wnt9a (125359441): protein Wnt-9a [K01064]
* Wnt9b (125366286): protein Wnt-9b [K01064]
* Wnt10b (125354833): protein Wnt-10b [K01357]
* Wnt10a (125349901): protein Wnt-10a [K01357]
* 125345094: protein Wnt-11-like [K01384]
* Wnt11 (125361901): LOW QUALITY PROTEIN: protein Wnt-11 [K01384]
* Wnt16 (125345859): protein Wnt-16 [K01558]
* Fzd1 (125346990): frizzled-1 [K02432]
* Fzd7 (125350393): frizzled-7 [K02432]
* Fzd2 (125366002): frizzled-2 [K02235]
* Fzd3 (125339272): frizzled-3 [K02329]
* Fzd4 (125361251): frizzled-4 [K02354]
* Fzd8 (125367210): frizzled-8 [K02375]
* Fzd5 (125350351): frizzled-5 [K02375]
* Fzd6 (125360684): frizzled-6 [K02376]
* Fzd10 (125347985): frizzled-10 [K02842]
* Fzd9 (125350799): frizzled-9 [K02842]
* Dvl1 (125354458): segment polarity protein dishevelled homolog DVL-1 isoform X1 [K02353]
* Dvl2 (125365205): LOW QUALITY PROTEIN: segment polarity protein dishevelled homolog DVL-2 [K02353]
* Dvl3 (125352052): segment polarity protein dishevelled homolog DVL-3 [K02353]
* Gsk3b (125351736): glycogen synthase kinase-3 beta isoform X1 [K03083; EC 2.7.11.26]
* Axin1 (125341178): axin-1 isoform X1 [K02157]
* Axin2 (125365778): axin-2 [K04385]
* Apc (125340098): adenomatous polyposis coli protein isoform X1 [K02085]
* Apc2 (125348497): adenomatous polyposis coli protein 2 isoform X1 [K02085]
* Ctnnb1 (125342497): catenin beta-1 [K02105]
* Tcf3 (125348488): transcription factor E2-alpha isoform X1 [K09063]
* Esrrb (125363307): steroid hormone receptor ERR2 isoform X1 [K08553]
* Tcf7 (125342174): transcription factor 7 isoform X1 [K02620]
* Pou5f1 (125352796): POU domain, class 5, transcription factor 1 [K09367]
* Fgf2 (125341650): fibroblast growth factor 2 [K18497]
* Fgfr1 (125339698): fibroblast growth factor receptor 1 isoform X1 [K04362; EC 2.7.10.1]
* 125345313: fibroblast growth factor receptor 2 [K05093; EC 2.7.10.1]
* Fgfr2 (125345984): fibroblast growth factor receptor 2 isoform X1 [K05093; EC 2.7.10.1]
* Fgfr3 (125364429): fibroblast growth factor receptor 3 isoform X1 [K05094; EC 2.7.10.1]
* Fgfr4 (125341968): fibroblast growth factor receptor 4 isoform X1 [K05095; EC 2.7.10.1]
* Hras (125362333): GTPase HRas isoform X1 [K02833]
* Kras (125342925): GTPase KRas isoform X1 [K07827]
* Nras (125355453): GTPase NRas [K07828]
* Raf1 (125358819): RAF proto-oncogene serine/threonine-protein kinase isoform X1 [K04366; EC 2.7.11.1]
* Igf1 (125359379): insulin-like growth factor I isoform X1 [K05459]
* Igf1r (125368530): insulin-like growth factor 1 receptor isoform X1 [K05087; EC 2.7.10.1]
* Hesx1 (125358564): homeobox expressed in ES cells 1 [K09354]
* Zic3 (125343847): zinc finger protein ZIC 3 isoform X1 [K18487]
* 125359622: LOW QUALITY PROTEIN: left-right determination factor 2-like [K04668]
* 125359704: left-right determination factor 2-like isoform X1 [K04668]
* Skil (125351987): ski-like protein [K18499]
* Smarcad1 (125341426): SWI/SNF-related matrix-associated actin-dependent regulator of chromatin subfamily A containing DEAD/H box 1 [K14439; EC 5.6.2.-]
* Kat6a (125339316): histone acetyltransferase KAT6A isoform X1 [K11305; EC 2.3.1.48]
* Setdb1 (125360015): histone-lysine N-methyltransferase SETDB1 isoform X1 [K11421; EC 2.1.1.366]
* Jarid2 (125353005): protein Jumonji isoform X1 [K11478]
* Rest (125364421): RE1-silencing transcription factor isoform X1 [K09222]
* Rif1 (125350681): telomere-associated protein RIF1 isoform X1 [K11138]
* Pcgf1 (125356377): polycomb group RING finger protein 1 isoform X1 [K11487]
* Pcgf2 (125366504): polycomb group RING finger protein 2 isoform X1 [K11460]
* Pcgf3 (125364476): polycomb group RING finger protein 3 isoform X1 [K11488]
* Bmi1 (125366841): polycomb complex protein BMI-1 [K11459]
* Pcgf5 (125346286): polycomb group RING finger protein 5 isoform X1 [K11489]
* Pcgf6 (125346096): polycomb group RING finger protein 6 isoform X1 [K11470]
* Pax6 (125361390): paired box protein Pax-6 isoform X1 [K08031]
* Meis1 (125356269): homeobox protein Meis1 isoform X1 [K15613]
* Hoxa1 (125346796): homeobox protein Hox-A1 isoform X1 [K09301]
* Hoxd1 (125349972): homeobox protein Hox-D1 [K09301]
* Hoxb1 (125365876): homeobox protein Hox-B1 [K09301]
* Lhx5 (125347980): LIM/homeobox protein Lhx5 [K18493]
* Otx1 (125356852): homeobox protein OTX1 [K09326]
* Neurog1 (125342205): neurogenin-1 [K09081]
* Hand1 (125342152): heart- and neural crest derivatives-expressed protein 1 isoform X1 [K09071]
* Dlx5 (125345841): homeobox protein DLX-5 isoform X1 [K18489]
* Myf5 (125347538): myogenic factor 5 [K18484]
* Onecut1 (125340894): hepatocyte nuclear factor 6 [K08026]
* Isl1 (125367646): insulin gene enhancer protein ISL-1 isoform X1 [K09370]
* Zfhx3 (125358227): LOW QUALITY PROTEIN: zinc finger homeobox protein 3 [K09378]

[Related pathways]
* MAPK signaling pathway; PI3K-Akt signaling pathway; Wnt signaling pathway; TGF-beta signaling pathway; JAK-STAT signaling pathway
